protein > synthesis > ribosomal protein > unknown > large subunit > L5;protein > synthesis > ribosomal protein > eukaryotic > 60S subunit > L16;protein > synthesis > ribosomal protein > eukaryotic > 60S subunit
Chlamydomonas reinhardtii, MapMan bin assignment (MapMan 3, JGI v5.5)

Parent bin: protein > synthesis > ribosomal protein > unknown > large subunit > L5;protein > synthesis > ribosomal protein > eukaryotic > 60S subunit > L16;protein > synthesis > ribosomal protein > eukaryotic
Child terms with annotated genes: protein > synthesis > ribosomal protein > unknown > large subunit > L5;protein > synthesis > ribosomal protein > eukaryotic > 60S subunit > L16;protein > synthesis > ribosomal protein > eukaryotic > 60S subunit > L11 (1)

protein > synthesis > ribosomal protein > unknown > large subunit > L5;protein > synthesis > ribosomal protein > eukaryotic > 60S subunit > L16;protein > synthesis > ribosomal protein > eukaryotic > 60S subunit > L11 (1):
- CHLRE_01g027000v5 (ribosomal protein L11)
